A KEGG organism pathway
Organism: Falsirhodobacter algicola (Prokaryotes > Bacteria > Alphaproteobacteria > Falsirhodobacter)
Derived from the reference map by orthology, which does not show that the pathway is active here.
Only part of this genome's gene assignments is listed here.

Reaction sequence 1
1) L-Glutamate => gamma-L-Glutamyl-L-cysteine. ATP + L-Glutamate + L-Cysteine <=> ADP + Orthophosphate + gamma-L-Glutamyl-L-cysteine (R00894, EC 6.3.2.2). Catalysed by glutamate---cysteine ligase: GR316_10390.
2) gamma-L-Glutamyl-L-cysteine => Glutathione. ATP + gamma-L-Glutamyl-L-cysteine + Glycine <=> ADP + Orthophosphate + Glutathione (R00497, EC 6.3.2.3). Catalysed by glutathione synthase: gshB (GR316_00225).

Further reactions
  5-Oxoproline => L-Glutamate. ATP + 5-Oxoproline + 2 H2O <=> ADP + Orthophosphate + L-Glutamate (R00251, EC 3.5.2.9). Catalysed by 5-oxoprolinase (ATP-hydrolysing) subunit A: pxpA (GR316_13150).
  NADPH + Glutathione disulfide => NADP+ + Glutathione. 2 Glutathione + NADP+ <=> Glutathione disulfide + NADPH + H+ (R00115, EC 1.8.1.7). Catalysed by glutathione reductase (NADPH): gor (GR316_10825).
  Glutathione => Cys-Gly + L-Glutamate. Glutathione + H2O <=> Cys-Gly + L-Glutamate (R00494, EC 3.4.19.13). Catalysed by gamma-glutamyltranspeptidase / glutathione hydrolase: GR316_11165.
  Cys-Gly => Glycine + L-Cysteine. Cys-Gly + H2O <=> L-Cysteine + Glycine (R00899, EC 3.4.11.1, 3.4.11.2). Catalysed by leucyl aminopeptidase: GR316_04640, GR316_06670; aminopeptidase N: pepN (GR316_04455).
  Glutathione + L-Amino acid => (5-L-Glutamyl)-L-amino acid + Cys-Gly. Glutathione + L-Amino acid <=> Cys-Gly + (5-L-Glutamyl)-L-amino acid (R01262, EC 2.3.2.2). Catalysed by gamma-glutamyltranspeptidase / glutathione hydrolase: GR316_11165.
  RX + Glutathione => R-S-Glutathione. RX + Glutathione <=> Halide + R-S-Glutathione (R03522, EC 2.5.1.18). Catalysed by glutathione S-transferase: GR316_07470, GR316_10810.
  R-S-Glutathione => R-S-Cysteinylglycine + L-Glutamate. R-S-Glutathione + H2O <=> R-S-Cysteinylglycine + L-Glutamate (R03916, EC 2.3.2.2). Catalysed by gamma-glutamyltranspeptidase / glutathione hydrolase: GR316_11165.
  R-S-Cysteinylglycine => S-Substituted L-cysteine + Glycine. R-S-Cysteinylglycine + H2O <=> S-Substituted L-cysteine + Glycine (R04951, EC 3.4.11.1, 3.4.11.2). Catalysed by leucyl aminopeptidase: GR316_04640, GR316_06670; aminopeptidase N: pepN.
  Glutathione <=> Cys-Gly + 5-Oxoproline (R11861, EC 4.3.2.7). Catalysed by glutathione-specific gamma-glutamylcyclotransferase: GR316_05605, GR316_10800.
  Glutathione => Glutathione disulfide. 2 Glutathione + ROOH <=> Glutathione disulfide + H2O + ROH (R12578, EC 1.11.1.27). Catalysed by glutaredoxin/glutathione-dependent peroxiredoxin: GR316_06600.
  NADP+ => NADPH. Isocitrate + NADP+ <=> 2-Oxoglutarate + CO2 + NADPH + H+ (R00267, EC 1.1.1.42). Catalysed by isocitrate dehydrogenase: GR316_03400.
  NADP+ => NADPH. beta-D-Glucose 6-phosphate + NADP+ <=> D-Glucono-1,5-lactone 6-phosphate + NADPH + H+ (R02736, EC 1.1.1.363, 1.1.1.49). Catalysed by glucose-6-phosphate 1-dehydrogenase: zwf (GR316_03580).
  L-Ornithine => Putrescine. L-Ornithine <=> Putrescine + CO2 (R00670, EC 4.1.1.17). Catalysed by ornithine decarboxylase: GR316_04595.

The pathway described above: Glutathione metabolism - Falsirhodobacter algicola
KEGG pathway fap00480
Class: Metabolism > Metabolism of other amino acids

Modules complete in this genome
  Glutathione biosynthesis, glutamate => glutathione (M00118)
